Organism: Simiduia agarivorans SA1 = DSM 21679. Proteins placed by automatic annotation (unreviewed entries).

Sub-pathway: L-cysteine from L-serine
Step 1 of 2: serine O-acetyltransferase (EC 2.3.1.30). Genes: M5M_07220 (K4KHP4), M5M_10010 (K4KM93)
  L-serine + acetyl-CoA = O-acetyl-L-serine + CoA [RHEA:24560]
Step 2 of 2: cysteine synthase (EC 2.5.1.47). Genes: M5M_17665 (K4KNT2), M5M_03305 (K4KV97)
  O-acetyl-L-serine + hydrogen sulfide = L-cysteine + acetate [RHEA:14829]

Pathway: L-cysteine biosynthesis (amino-acid biosynthesis) in Simiduia agarivorans SA1 = DSM 21679.
